A KEGG organism pathway
Organism: Corynebacterium terpenotabidum (Prokaryotes > Bacteria > Actinomycetota > Corynebacterium)
Projected from a reference pathway through KEGG orthologs, so not all of it need apply to this organism.

[Reactions]
Propenoyl-CoA <=> 3-Hydroxypropionyl-CoA. 3-Hydroxypropionyl-CoA <=> Propenoyl-CoA + H2O (R03045, EC 4.2.1.17). Catalysed by enoyl-CoA hydratase: A606_02695; 3-hydroxyacyl-CoA dehydrogenase / enoyl-CoA hydratase / 3-hydroxybutyryl-CoA epimerase: A606_01190.
beta-Alanine <=> 3-Oxopropanoate. beta-Alanine + 2-Oxoglutarate <=> 3-Oxopropanoate + L-Glutamate (R00908, EC 2.6.1.19, 2.6.1.55). Catalysed by 4-aminobutyrate aminotransferase / (S)-3-amino-2-methylpropionate transaminase / 5-aminovalerate transaminase: A606_00430; taurine---2-oxoglutarate transaminase: A606_06750.
beta-Alanine => Pantothenate. ATP + (R)-Pantoate + beta-Alanine <=> AMP + Diphosphate + Pantothenate (R02473, EC 6.3.2.1). Catalysed by pantoate--beta-alanine ligase: panC (A606_01985).
L-Aspartate => beta-Alanine. L-Aspartate <=> beta-Alanine + CO2 (R00489, EC 4.1.1.11, 4.1.1.15). Catalysed by aspartate 1-decarboxylase: A606_01990; glutamate decarboxylase: A606_11225.
3-Ureidopropionate <=> beta-Alanine. 3-Ureidopropionate + H2O <=> beta-Alanine + CO2 + Ammonia (R00905, EC 3.5.1.6). Catalysed by beta-ureidopropionase / N-carbamoyl-L-amino-acid hydrolase: A606_03940.

The pathway described above: beta-Alanine metabolism - Corynebacterium terpenotabidum
KEGG pathway cter00410
Class: Metabolism > Metabolism of other amino acids
